# Benzoate degradation - Mucilaginibacter ginkgonis
KEGG pathway mgik00362
Organism: Mucilaginibacter ginkgonis (Prokaryotes > Bacteria > Bacteroidota > Mucilaginibacter)
The steps and any description are KEGG's general ones. This genome's genes are matched to them by orthology.
Class: Metabolism > Xenobiotics biodegradation and metabolism

[Reactions]
  Cyclohexane-1-carboxylate => trans-4-Hydroxycyclohexanecarboxylate. Cyclohexane-1-carboxylate + 2 Reduced ferredoxin + Oxygen + 2 H+ <=> trans-4-Hydroxycyclohexanecarboxylate + 2 Oxidized ferredoxin + H2O (R13327, EC 1.14.15.40). Catalysed by ferredoxin, 2Fe-2S: GO620_003390.
  Catechol => 2-Hydroxymuconate semialdehyde. Catechol + Oxygen <=> 2-Hydroxymuconate semialdehyde (R00816, EC 1.13.11.2). Catalysed by catechol 2,3-dioxygenase: GO620_009855.
  Glutaryl-CoA => Crotonoyl-CoA. Glutaryl-CoA + Electron-transferring flavoprotein <=> Crotonoyl-CoA + Reduced electron-transferring flavoprotein + CO2 (R02488, EC 1.3.8.6). Catalysed by glutaryl-CoA dehydrogenase: GO620_004995.
  (S)-3-Hydroxybutanoyl-CoA => Acetoacetyl-CoA. (S)-3-Hydroxybutanoyl-CoA + NADP+ <=> Acetoacetyl-CoA + NADPH + H+ (R01976, EC 1.1.1.157). Catalysed by 3-hydroxybutyryl-CoA dehydrogenase: GO620_002785.
  Acetoacetyl-CoA => Acetyl-CoA. 2 Acetyl-CoA <=> CoA + Acetoacetyl-CoA (R00238, EC 2.3.1.9). Catalysed by acetyl-CoA C-acetyltransferase: GO620_005065.
  3-Sulfocatechol => 2-Hydroxymuconate. 3-Sulfocatechol + Oxygen + H2O <=> 2-Hydroxymuconate + Sulfite (R07795, EC 1.13.11.2). Catalysed by catechol 2,3-dioxygenase: GO620_009855.
